Organism: Lonicera japonica
Source: MapMan bin assignment (PLAZA 5.0)

Genes assigned to this bin (2):
- Lj4A770T65
- Lj4A150T39

MapMan bin: Cell wall organisation > cellulose > cellulose synthase complex (CSC) > microtubule-dependent CSC insertion > microtubule-interacting protein (CC)
Identifier: 21.1.1.4.1
Parent bin: Cell wall organisation > cellulose > cellulose synthase complex (CSC) > microtubule-dependent CSC insertion
